ADP-L-glycero-beta-D-manno-heptose biosynthesis in Pseudomonas knackmussii B13

Class: Nucleotide-sugar biosynthesis. Proteins placed by automatic annotation (unreviewed entries).

Sub-pathway: ADP-L-glycero-beta-D-manno-heptose from D-glycero-beta-D-manno-heptose 7-phosphate
Step 3 of 4: D-glycero-beta-D-manno-heptose 1-phosphate adenylyltransferase (EC 2.7.7.70); D-glycero-beta-D-manno-heptose-7-phosphate kinase (EC 2.7.1.167). Genes: hldE (PKB_5302, A0A024HPS9)
  D-glycero-beta-D-manno-heptose 1-phosphate + ATP + H(+) = ADP-D-glycero-beta-D-manno-heptose + diphosphate [RHEA:27465]
  D-glycero-beta-D-manno-heptose 7-phosphate + ATP = D-glycero-beta-D-manno-heptose 1,7-bisphosphate + ADP + H(+) [RHEA:27473]
Step 4 of 4: ADP-glyceromanno-heptose 6-epimerase (EC 5.1.3.20). Genes: hldD (PKB_4085, A0A024HL90)
  ADP-D-glycero-beta-D-manno-heptose = ADP-L-glycero-beta-D-manno-heptose [RHEA:17577]
